Organism: Rossellomorea marisflavi. Proteins placed by automatic annotation (unreviewed entries).

Other members. Genes: AF331_00575 (A0A0M0GSW5)

Pathway: acetoin degradation (ketone degradation) in Rossellomorea marisflavi.
